RNA processing > pre-mRNA splicing > spliceosome-associated non-snRNP MOS4-associated complex (MAC) > associated components > component Bud31
Ceratophyllum demersum, MapMan bin assignment (PLAZA 5.0)

Identifier: 16.2.5.2.9
Parent bin: RNA processing > pre-mRNA splicing > spliceosome-associated non-snRNP MOS4-associated complex (MAC) > associated components

Genes assigned to this bin (1):
- CDE02G4062
